Organism: Caldicellulosiruptor owensensis OL. Proteins placed by automatic annotation (unreviewed entries).

Sub-pathway: UDP-N-acetyl-alpha-D-glucosamine from N-acetyl-alpha-D-glucosamine 1-phosphate
Step 1 of 1: UDP-N-acetylglucosamine diphosphorylase (EC 2.7.7.23); glucosamine-1-phosphate N-acetyltransferase (EC 2.3.1.157). Genes: glmU (Calow_0511, E4Q4D2)
  N-acetyl-alpha-D-glucosamine 1-phosphate + UTP + H(+) = UDP-N-acetyl-alpha-D-glucosamine + diphosphate [RHEA:13509]
  alpha-D-glucosamine 1-phosphate + acetyl-CoA = N-acetyl-alpha-D-glucosamine 1-phosphate + CoA + H(+) [RHEA:13725]

Pathway: UDP-N-acetyl-alpha-D-glucosamine biosynthesis (nucleotide-sugar biosynthesis) in Caldicellulosiruptor owensensis OL.
